Organism: Chromochloris zofingiensis
Source: CzofingiensisCyc enzyme list, placed on PMN pathways by enzyme name (computationally predicted pathway/genome database)

Steps:
1. β-D-fructofuranose 6-phosphate <=> α-D-glucose 6-phosphate (EC 5.3.1.9)
   enzyme: glucose-6-phosphate isomerase, encoded by Cz01g30020
2. D-glucopyranose 6-phosphate <=> α-D-glucopyranose 1-phosphate (EC 5.4.2.2)
   enzyme: phosphoglucomutase, encoded by Cz04g03150, Cz14g09010, Cz15g21100
3. H+ + α-D-glucopyranose 1-phosphate + ATP => ADP-α-D-glucose + diphosphate (EC 2.7.7.27)
   enzyme: glucose-1-phosphate adenylyltransferase, encoded by Cz11g15060, Cz09g01170, Cz01g23260
4. ADP-α-D-glucose + a (1→4)-α-D-glucan => ADP + a (1→4)-α-D-glucan (EC 2.4.1.21)
   enzyme: glycogen synthase, encoded by Cz03g20050, Cz01g24310, Cz15g15130, Cz12g15250, Cz08g27030, Cz02g22150
5. a (1→4)-α-D-glucan => a (1,6)-α-D-glucosyl-(1,4)-α-glucan (EC 2.4.1.18)
   enzyme: 1,4-alpha-glucan branching enzyme, encoded by Cz03g10180, Cz09g12180
6. n (1,6)-α-D-glucosyl-(1,4)-α-glucan + n H2O => n maltooligosaccharide + n (1,6)-α-D-glucosyl-(1,4)-α-glucan (EC 3.2.1.68)
   enzyme: Isoamylase, encoded by Cz14g25220, Cz03g36130, Cz10g16050
7. n (1,6)-α-D-glucosyl-(1,4)-α-glucan => n amylopectin (location: chloroplast stroma)
   no enzyme is linked to this step in the database
8. ADP-α-D-glucose + n (1→4)-α-D-glucan => ADP + n α-amylose (EC 2.4.1.242)
   no enzyme is linked to this step in the database
   follows step 4
9. n α-amylose => n amylopectin (EC 2.4.1.18)
   no enzyme is linked to this step in the database
10. n amylopectin + α-amylose => n starch
   no enzyme is linked to this step in the database
   follows step 8, 7

Genes (18): Cz01g30020, Cz04g03150, Cz14g09010, Cz15g21100, Cz11g15060, Cz09g01170, Cz01g23260, Cz03g20050, Cz01g24310, Cz15g15130, Cz12g15250, Cz08g27030, Cz02g22150, Cz03g10180, Cz09g12180, Cz14g25220, Cz03g36130, Cz10g16050

The pathway described above is: starch biosynthesis

Identifier: PWY-622
Pathway class: Glycogen and Starch Biosynthesis
Part of: superpathway of sucrose and starch metabolism I (non-photosynthetic tissue)
Linked pathways: 3-phospho-D-glycerate -> Calvin-Benson-Bassham cycle; β-D-fructofuranose 6-phosphate -> Calvin-Benson-Bassham cycle; starch -> starch degradation II
Expected taxonomic range: Rhodophyta; Cyanobacteriota; Viridiplantae
Evidence in the reference record: experimental
References: PMID 10929100, 18400487, 23393426, 18815382, 11208806, 21185717, 12239416

Summary (from the reference record of this pathway):
General Background Glycogen and starch, megadalton-sized glucose polymers, are the major reservoir of readily available energy and carbon compounds in most living organisms, ranging from archaea, eubacteria and yeasts, up to higher eukaryotes including plants and animals. Only parasites seem to lack enzymes for the metabolism of these compounds [PMID 12175798]. The linkages between the glucose units in glycogen are comprised of approximately 90% α-1,4 linkages, with the remainder being α-1,6 branch glucosyl linkages. The average chain length is about 12 to 14 glucose units. T he structure of starch in higher plants differs from that of glycogen in animals and bacteria in that amylopectin, a major component of starch, has a highly organized structure designated as tandem-cluster structure, in which the structural unit clusters are tandem-linked to form amylopectin molecules. The tandem-cluster structure of amylopectin is considered to be synthesized by concerted reactions catalyzed by three classes of enzymes, i.e. starch synthase, starch branching enzyme and starch debranching enzyme, each of which is composed of multiple isozymes having different contribution to the cluster structure. In contrast, it is generally accepted that glycogen can be synthesized by a single form of glycogen synthase and glycogen branching enzyme in animals and bacteria. Glycogen and starch synthases are classified in two large and distinct famillies: the mammalian and yeast enzymes utilize UDP-α-D-glucose as the glucosyl group donor (see glycogen biosynthesis), while bacterial and plant enzymes prefer ADP-α-D-glucose (see glycogen biosynthesis I (from ADP-D-Glucose) and starch biosynthesis). It has been reported that cyanobacteria synthesize glycogen while red algae produce floridean-starch with structure that is intermediate between starch and glycogen, and that green algae accumulate amylopectin-like polysaccharides. However, some cyanobacteria have distinct α-polyglucans (which were designated as semi-amylopectin), making them a transition point between glycogen and starch biosynthesis [PMID 15695453]. About This Pathway Starch is an α-glucan. Its counter part in animals is glycogen. There are two types of starch: amylose and amylopectin. Amylose contains up to several thousand α-glucosyl units linked almost exclusively in α(1->4) linkage with very few branches of α(1->6) linkage. Amylose accounts for 30% of starch. Amylopectin, on the other hand is a much more branched molecule and contains up to several million glucosyl residues. Amylopectin accounts for 70% of starch. Starch is synthesized in plastids, including chloroplasts in photosynthetic tissues and amyloplasts in non-photosynthetic tissues such as seeds, roots, and tubers. Starch synthesized in chloroplasts of photosynthetic tissues is degraded to hexoses during the dark period. The derived hexoses are exported to the cytosol and used in sucrose synthesis. But the majority of hexoses derived from starch degradation are converted to triose phosphate which is then transported to the cytosol for sucrose synthesis. Sucrose can be readily transported to non-photosynthetic tissues to support plant growth or for starch synthesis in amyloplasts. The starch biosynthesis pathway depicted here includes both chloroplast and amyloplast pathways. The starting point for chloroplast pathway is fructose-6-phosphate, a product of photosynthetic carbon fixation. The starting point for amyloplast pathway is glucose-1-phosphate, a product of sucrose degradation. Studies from potato, pea, and maize indicate that glucose-6-phosphate, in addition to glucose-1-phosphate, can be imported into the amyloplast and can serve as the starting point for starch biosynthesis [PMID 10929100].
